Pathway: Fluorobenzoate degradation - Alcaligenes ammonioxydans
KEGG pathway aamm00364
Organism: Alcaligenes ammonioxydans (Prokaryotes > Bacteria > Betaproteobacteria > Alcaligenes)
The steps and any description are KEGG's general ones. This genome's genes are matched to them by orthology.
Class: Metabolism > Xenobiotics biodegradation and metabolism

[Reactions]
- 2-Fluorobenzoate => 2-Fluorocyclohexadiene-cis,cis-1,2-diol-1-carboxylate. 2-Fluorobenzoate + NADH + H+ + Oxygen <=> 2-Fluorocyclohexadiene-cis,cis-1,2-diol-1-carboxylate + NAD+ (R08100, EC 1.14.12.10). Catalysed by benzoate/toluate 1,2-dioxygenase subunit alpha: FE795_07775; benzoate/toluate 1,2-dioxygenase subunit beta: benB (FE795_07780); benzoate/toluate 1,2-dioxygenase reductase component: FE795_07785.
- 2-Fluorobenzoate => 6-Fluorocyclohexadiene-cis,cis-1,2-diol-1-carboxylate. 2-Fluorobenzoate + NADH + H+ + Oxygen <=> 6-Fluorocyclohexadiene-cis,cis-1,2-diol-1-carboxylate + NAD+ (R08101, EC 1.14.12.10). Catalysed by benzoate/toluate 1,2-dioxygenase subunit alpha: FE795_07775; benzoate/toluate 1,2-dioxygenase subunit beta: benB; benzoate/toluate 1,2-dioxygenase reductase component: FE795_07785.
- 3-Fluorocatechol => 2-Fluoro-cis,cis-muconate. 3-Fluorocatechol + Oxygen <=> 2-Fluoro-cis,cis-muconate (R08114, EC 1.13.11.1). Catalysed by catechol 1,2-dioxygenase: catA (FE795_07450).
- 5-Fluoromuconolactone => 2-Maleylacetate. 5-Fluoromuconolactone + H2O <=> 2-Maleylacetate + Hydrofluoric acid (R08120, EC 3.1.1.45). Catalysed by carboxymethylenebutenolidase: FE795_10630.
- 4-Fluorocatechol => 3-Fluoro-cis,cis-muconate. 4-Fluorocatechol + Oxygen <=> 3-Fluoro-cis,cis-muconate (R08115, EC 1.13.11.1). Catalysed by catechol 1,2-dioxygenase: catA.
- 3-Fluoro-cis,cis-muconate <=> 4-Fluoromuconolactone (R08116, EC 5.5.1.1). Catalysed by muconate cycloisomerase: FE795_07445.
- 4-Fluoromuconolactone => 2-Maleylacetate. 4-Fluoromuconolactone + H2O <=> 2-Maleylacetate + Hydrofluoric acid (R08121, EC 3.1.1.45). Catalysed by carboxymethylenebutenolidase: FE795_10630.
- 3-Fluorobenzoate => 3-Fluorocyclohexadiene-cis,cis-1,2-diol-1-carboxylate. 3-Fluorobenzoate + NADH + Oxygen + H+ <=> 3-Fluorocyclohexadiene-cis,cis-1,2-diol-1-carboxylate + NAD+ (R08108, EC 1.14.12.10). Catalysed by benzoate/toluate 1,2-dioxygenase subunit alpha: FE795_07775; benzoate/toluate 1,2-dioxygenase subunit beta: benB; benzoate/toluate 1,2-dioxygenase reductase component: FE795_07785.
- 3-Fluorocyclohexadiene-cis,cis-1,2-diol-1-carboxylate => 3-Fluorocatechol. 3-Fluorocyclohexadiene-cis,cis-1,2-diol-1-carboxylate + NAD+ <=> 3-Fluorocatechol + NADH + CO2 + H+ (R08111, EC 1.3.1.25). Catalysed by dihydroxycyclohexadiene carboxylate dehydrogenase: FE795_07790.
- 3-Fluorobenzoate => 5-Fluorocyclohexadiene-cis,cis-1,2-diol-1-carboxylate. 3-Fluorobenzoate + NADH + H+ + Oxygen <=> 5-Fluorocyclohexadiene-cis,cis-1,2-diol-1-carboxylate + NAD+ (R08109, EC 1.14.12.10). Catalysed by benzoate/toluate 1,2-dioxygenase subunit alpha: FE795_07775; benzoate/toluate 1,2-dioxygenase subunit beta: benB; benzoate/toluate 1,2-dioxygenase reductase component: FE795_07785.
- 5-Fluorocyclohexadiene-cis,cis-1,2-diol-1-carboxylate => 4-Fluorocatechol. 5-Fluorocyclohexadiene-cis,cis-1,2-diol-1-carboxylate + NAD+ <=> 4-Fluorocatechol + NADH + CO2 + H+ (R08112, EC 1.3.1.25). Catalysed by dihydroxycyclohexadiene carboxylate dehydrogenase: FE795_07790.
- 4-Fluorobenzoate => 4-Fluorocyclohexadiene-cis,cis-1,2-diol-1-carboxylate. 4-Fluorobenzoate + NADH + H+ + Oxygen <=> 4-Fluorocyclohexadiene-cis,cis-1,2-diol-1-carboxylate + NAD+ (R08110, EC 1.14.12.10). Catalysed by benzoate/toluate 1,2-dioxygenase subunit alpha: FE795_07775; benzoate/toluate 1,2-dioxygenase subunit beta: benB; benzoate/toluate 1,2-dioxygenase reductase component: FE795_07785.
- 4-Fluorocyclohexadiene-cis,cis-1,2-diol-1-carboxylate => 4-Fluorocatechol. 4-Fluorocyclohexadiene-cis,cis-1,2-diol-1-carboxylate + NAD+ <=> 4-Fluorocatechol + NADH + CO2 + H+ (R08113, EC 1.3.1.25). Catalysed by dihydroxycyclohexadiene carboxylate dehydrogenase: FE795_07790.
